# Protein modification > lipidation > glycophosphatidylinositol (GPI) anchor addition > GPI pre-assembly > mannosyltransferase-I complex

Organism: Sequoiadendron giganteum
Source: MapMan bin assignment (PLAZA 5.0)

Protein modification > lipidation > glycophosphatidylinositol (GPI) anchor addition > GPI pre-assembly > mannosyltransferase-I complex > alpha-1,4-mannosyltransferase component PIG-M (1):
SEGI_01084

Protein modification > lipidation > glycophosphatidylinositol (GPI) anchor addition > GPI pre-assembly > mannosyltransferase-I complex > stabilizing component PIG-X (1):
SEGI_33873

Identifier: 18.3.4.1.3
Parent bin: Protein modification > lipidation > glycophosphatidylinositol (GPI) anchor addition > GPI pre-assembly
Child terms with annotated genes: Protein modification > lipidation > glycophosphatidylinositol (GPI) anchor addition > GPI pre-assembly > mannosyltransferase-I complex > alpha-1,4-mannosyltransferase component PIG-M (1); Protein modification > lipidation > glycophosphatidylinositol (GPI) anchor addition > GPI pre-assembly > mannosyltransferase-I complex > stabilizing component PIG-X (1)
